A KEGG organism pathway
Organism: Comamonas serinivorans (Prokaryotes > Bacteria > Betaproteobacteria > Comamonas)
The steps and any description are KEGG's general ones. This genome's genes are matched to them by orthology.

[Reactions]
dTDP-glucose => dTDP-4-oxo-6-deoxy-D-glucose. dTDP-glucose <=> dTDP-4-oxo-6-deoxy-D-glucose + H2O (R06513, EC 4.2.1.46). Catalysed by dTDP-glucose 4,6-dehydratase: CCO03_17975.
dTDP-3,4-dioxo-2,6-dideoxy-D-glucose => dTDP-3-amino-2,3,6-trideoxy-4-keto-D-glucose. dTDP-3,4-dioxo-2,6-dideoxy-D-glucose + L-Glutamate <=> dTDP-3-amino-2,3,6-trideoxy-4-keto-D-glucose + 2-Oxoglutarate (R06631, EC 2.6.1.-). Catalysed by dTDP-3-amino-2,3,6-trideoxy-4-keto-D-glucose/dTDP-3-amino-3,4,6-trideoxy-alpha-D-glucose/dTDP-2,6-dideoxy-D-kanosamine transaminase: CCO03_02175.
(S)-4-Hydroxymandelate => 4-Hydroxyphenylglyoxylate. (S)-4-Hydroxymandelate + Oxygen <=> 4-Hydroxyphenylglyoxylate + Hydrogen peroxide (R06633, EC 1.1.3.46). Catalysed by 4-hydroxymandelate oxidase: CCO03_11830.

[Compounds on the reference map, across all species]
L-Tyrosine; Malonyl-CoA; dTDP-glucose; 3-(4-Hydroxyphenyl)pyruvate; (S)-4-Hydroxymandelate; 4-Hydroxyphenylglyoxylate; dTDP-3,4-dioxo-2,6-dideoxy-D-glucose; Vancomycin; dTDP-4-oxo-6-deoxy-D-glucose; Chloroeremomycin; 3,5-Dihydroxy-phenylglycine; dTDP-3-amino-2,3,6-trideoxy-4-keto-D-glucose; dTDP-3-amino-2,3,6-trideoxy-C-methyl-D-erythro-hexopyranos-4-ulose; dTDP-L-4-oxovancosamine; dTDP-L-epivancosamine; dTDP-L-vancosamine; L-4-Hydroxyphenylglycine; 3,5-Dihydroxyphenylacetyl-CoA; 3,5-Dihydroxyphenylglyoxylate

This pathway is Biosynthesis of vancomycin group antibiotics - Comamonas serinivorans.
KEGG pathway cser01055
Class: Metabolism > Metabolism of terpenoids and polyketides

[Drugs]
Vancomycin (USP)

[Related pathways]
Phenylalanine, tyrosine and tryptophan biosynthesis; Amino sugar and nucleotide sugar metabolism; Pyruvate metabolism
